sciadonate biosynthesis in Globisporangium ultimum
Subsystem of 16bestgem Pythium ultimum, a genome-scale metabolic model of Globisporangium ultimum. It holds 4 reactions and 16 genes.

reaction | equation | compartment | EC | gene rule | PMID
RXN-16094 | malonyl-CoA + linoleoyl-CoA + H+ → (11Z,14Z)-3-oxoicosadienoyl-CoA + CO2 + CoA | cytosol | - | (PYU1_T009356 and PYU1_T006548) or (PYU1_T000403) or (PYU1_T013462) or (PYU1_T009911 and PYU1_T010362) or (PYU1_T009356 and PYU1_T000403 and PYU1_T006548) or (PYU1_T008801) | -
RXN-16095 | (11Z,14Z)-3-oxoicosadienoyl-CoA + NADPH + H+ → (3R,11Z,14Z)-3-hydroxyicosadienoyl-CoA + NADP+ | cytosol | - | (PYU1_T012767) or (PYU1_T004641 and PYU1_T004642 and PYU1_T004640) | -
RXN-16096 | (3R,11Z,14Z)-3-hydroxyicosadienoyl-CoA → (2E,11Z,14Z)-icosatrienoyl-CoA + H2O | cytosol | - | PYU1_T014262 | -
RXN-16097 | (2E,11Z,14Z)-icosatrienoyl-CoA + NADPH + H+ → (11Z,14Z)-icosadienoyl-CoA + NADP+ | cytosol | - | (PYU1_T011497) or (PYU1_T012420) or (PYU1_T012418) or (PYU1_T001720) | -

Genes: PYU1_T009356, PYU1_T006548, PYU1_T000403, PYU1_T013462, PYU1_T009911, PYU1_T010362, PYU1_T008801, PYU1_T012767, PYU1_T004641, PYU1_T004642, PYU1_T004640, PYU1_T014262, PYU1_T011497, PYU1_T012420, PYU1_T012418, PYU1_T001720